O-Antigen nucleotide sugar biosynthesis - Sutterella wadsworthensis
KEGG pathway sws00541
Organism: Sutterella wadsworthensis (Prokaryotes > Bacteria > Betaproteobacteria > Sutterella)
Derived from the reference map by orthology, which does not show that the pathway is active here.
Class: Metabolism > Glycan biosynthesis and metabolism

dTDP-L-Rha biosynthesis, Glc-1P => dTDP-L-Rha (module M00793, partly present):
(1) D-Glucose 1-phosphate => dTDP-glucose. Reaction R02328. No gene is listed for this step.
(2) dTDP-glucose => dTDP-4-oxo-6-deoxy-D-glucose. dTDP-glucose <=> dTDP-4-oxo-6-deoxy-D-glucose + H2O (R06513, EC 4.2.1.46). Catalysed by dTDP-glucose 4,6-dehydratase: rfbB (I6J16_08775).
(3) dTDP-4-oxo-6-deoxy-D-glucose <=> dTDP-4-dehydro-beta-L-rhamnose (R06514, EC 5.1.3.13). Catalysed by dTDP-4-dehydrorhamnose 3,5-epimerase: rfbC (I6J16_08785).
(4) dTDP-4-dehydro-beta-L-rhamnose => dTDP-L-rhamnose. dTDP-L-rhamnose + NADP+ <=> dTDP-4-dehydro-beta-L-rhamnose + NADPH + H+ (R02777, EC 1.1.1.133). Catalysed by dTDP-4-dehydrorhamnose reductase: rfbD (I6J16_08780).

Further reactions:
  D-Glucose 1-phosphate <=> UDP-glucose. UTP + D-Glucose 1-phosphate <=> Diphosphate + UDP-glucose (R00289, EC 2.7.7.9). Catalysed by UTP--glucose-1-phosphate uridylyltransferase: galU (I6J16_11355).
  N-Acetyl-alpha-D-glucosamine 1-phosphate => UDP-N-acetyl-alpha-D-glucosamine. UTP + N-Acetyl-alpha-D-glucosamine 1-phosphate <=> Diphosphate + UDP-N-acetyl-alpha-D-glucosamine (R00416, EC 2.7.7.23). Catalysed by bifunctional UDP-N-acetylglucosamine pyrophosphorylase / glucosamine-1-phosphate N-acetyltransferase: glmU (I6J16_10360).

Other genes on the map:
  galE (I6J16_11315): UDP-glucose 4-epimerase GalE [K01784; EC 5.1.3.2]

Modules complete in this genome:
  CMP-KDO biosynthesis, ribulose-5P => CMP-KDO (M00063)
  ADP-LDmanHep biosynthesis, sedoheptulose-7P => ADP-LDmanHep (M00064)
